# Butanoate metabolism - Mahella australiensis
KEGG pathway mas00650
Organism: Mahella australiensis (Prokaryotes > Bacteria > Clostridia > Mahella)
Genes are placed on KEGG's reference pathway by orthology. The organism may not use every step.
Class: Metabolism > Carbohydrate metabolism

Reactions:
* Succinate semialdehyde => Succinate. Succinate semialdehyde + NAD+ + H2O <=> Succinate + NADH + H+ (R00713, EC 1.2.1.16). Catalysed by succinate-semialdehyde dehydrogenase / glutarate-semialdehyde dehydrogenase: Mahau_1314.
* Succinate semialdehyde => Succinate. Succinate semialdehyde + NADP+ + H2O <=> Succinate + NADPH + H+ (R00714, EC 1.2.1.16, 1.2.1.79). Catalysed by succinate-semialdehyde dehydrogenase / glutarate-semialdehyde dehydrogenase: Mahau_1314.
* Pyruvate => Acetyl-CoA. Acetyl-CoA + Formate <=> CoA + Pyruvate (R00212, EC 2.3.1.54). Catalysed by formate C-acetyltransferase: Mahau_2316.
* Pyruvate => (S)-2-Acetolactate. (S)-2-Acetolactate + CO2 <=> 2 Pyruvate (R00226, EC 2.2.1.6). Catalysed by acetolactate synthase I/II/III large subunit: Mahau_2274; acetolactate synthase I/III small subunit: Mahau_2781.
* (R)-Acetoin <=> (R,R)-Butane-2,3-diol. (R,R)-Butane-2,3-diol + NAD+ <=> (R)-Acetoin + NADH + H+ (R02946, EC 1.1.1.4). Catalysed by (R,R)-butanediol dehydrogenase / meso-butanediol dehydrogenase / diacetyl reductase: Mahau_0372, Mahau_0474.
* Diacetyl => (R)-Acetoin. (R)-Acetoin + NAD+ <=> Diacetyl + NADH + H+ (R02855, EC 1.1.1.303). Catalysed by (R,R)-butanediol dehydrogenase / meso-butanediol dehydrogenase / diacetyl reductase: Mahau_0372, Mahau_0474.
* Pyruvate => Acetyl-CoA. 2 Reduced ferredoxin + Acetyl-CoA + CO2 + 2 H+ <=> 2 Oxidized ferredoxin + Pyruvate + CoA (R01196, EC 1.2.7.1, 1.2.7.11). Catalysed by pyruvate ferredoxin oxidoreductase alpha subunit: Mahau_2008; pyruvate ferredoxin oxidoreductase beta subunit: Mahau_2007; pyruvate ferredoxin oxidoreductase delta subunit: Mahau_2009; pyruvate ferredoxin oxidoreductase gamma subunit: Mahau_2010; 2-oxoglutarate/2-oxoacid ferredoxin oxidoreductase subunit alpha: Mahau_1842, Mahau_0642; 2-oxoglutarate/2-oxoacid ferredoxin oxidoreductase subunit beta: Mahau_1841, Mahau_0641.
* Butanal => Butanoyl-CoA. Butanal + CoA + NAD+ <=> Butanoyl-CoA + NADH + H+ (R01172, EC 1.2.1.10). Catalysed by acetaldehyde dehydrogenase / alcohol dehydrogenase: acetaldehyde dehydrogenase (Mahau_2335).
* Butanoic acid => Butanoyl-CoA. ATP + Butanoic acid + CoA <=> AMP + Diphosphate + Butanoyl-CoA (R01176, EC 6.2.1.2). Catalysed by medium-chain acyl-CoA synthetase: Mahau_0484.
* Glutaconyl-1-CoA => Crotonoyl-CoA. Glutaconyl-1-CoA <=> Crotonoyl-CoA + CO2 (R03028, EC 1.3.8.6, 7.2.4.5). Catalysed by carboxybiotin decarboxylase: Mahau_0965, Mahau_0038; glutaconyl-CoA/methylmalonyl-CoA decarboxylase subunit gamma: Mahau_0964; glutaconyl-CoA/methylmalonyl-CoA decarboxylase subunit delta: Mahau_0963.
* meso-2,3-Butanediol <=> (S)-Acetoin. meso-2,3-Butanediol + NAD+ <=> (S)-Acetoin + NADH + H+ (R10504, EC 1.1.1.-). Catalysed by (R,R)-butanediol dehydrogenase / meso-butanediol dehydrogenase / diacetyl reductase: Mahau_0372, Mahau_0474.
